Organism: Manihot esculenta
Source: MapMan bin assignment (MapMan store resource 540)

Centromeric cohesion protection factor (3):
LOC110619382, LOC110626083, manes.04g013600

Separase (1):
LOC110618533

MapMan bin: Cell division > cell cycle organisation > sister chromatid separation > cohesin dissociation
Identifier: 13.2.5.4
Parent bin: Cell division > cell cycle organisation > sister chromatid separation
Child terms with annotated genes: Cell division > cell cycle organisation > sister chromatid separation > cohesin dissociation > centromeric cohesion protection factor (SGO) (3); Cell division > cell cycle organisation > sister chromatid separation > cohesin dissociation > separase (ESP1) (1)
